Trehalose biosynthesis in Jatrophihabitans endophyticus

Class: Glycan biosynthesis. Proteins placed by automatic annotation (unreviewed entries).

Member: trehalose-phosphatase (EC 3.1.3.12). Genes: SAMN05443575_2406 (A0A1M5LBJ9)
  alpha,alpha-trehalose 6-phosphate + H2O = alpha,alpha-trehalose + phosphate [RHEA:23420]
Other members. Genes: SAMN05443575_0154 (A0A1M5C9I8)
